Staphylococcus equorum DX2

Carbohydrate-active enzymes of this genome, by CAZy family (locus or protein name [GenBank protein]).
Taxonomy ID: 246432
Lineage: cellular organisms; Bacteria; Bacillati; Bacillota; Bacilli; Caryophanales; Staphylococcaceae; Staphylococcus
Glycoside Hydrolases (GH) in 19 proteins; GlycosylTransferases (GT) in 29 proteins; Carbohydrate Esterases (CE) in 2 proteins; Carbohydrate-Binding Modules (CBM) in 5 proteins

GH1 (1): NMQ06_13135 [UTT56020.1]
GH2 (2): NMQ06_02425 (UidA) [UTT56600.1]; NMQ06_00585 [UTT56246.1]
GH3 (2): NMQ06_07845 [UTT55045.1]; NMQ06_02430 [UTT56601.1]
GH4 (1): NMQ06_13225 [UTT56037.1]
GH13 (2): NMQ06_12770 (TreC) [UTT55951.1]; NMQ06_06800 [UTT57393.1]
GH25 (1): NMQ06_13185 [UTT56029.1]
GH32 (1): NMQ06_04555 [UTT56999.1]
GH73 (3): NMQ06_09655 [UTT55386.1]; NMQ06_05475 [UTT57140.1]; NMQ06_03335 [UTT56775.1]
GH120 (1): NMQ06_13755 [UTT56133.1]
GH170 (1): NMQ06_03295 [UTT56767.1]
GHnc (4): NMQ06_00875 [UTT56302.1]; NMQ06_00865 [UTT56300.1]; NMQ06_04295 [UTT56955.1]; NMQ06_02715 [UTT56653.1]
GT1 (1): NMQ06_00090 [UTT56158.1]
GT2 (12): NMQ06_09155 [UTT55294.1]; NMQ06_01435 [UTT56410.1]; NMQ06_05380 [UTT57122.1]; NMQ06_00725 [UTT56273.1]; NMQ06_10560 [UTT55556.1]; NMQ06_12260 [UTT55876.1]; NMQ06_10985 [UTT55636.1]; NMQ06_11305 [UTT55700.1]; NMQ06_00320 [UTT56199.1]; NMQ06_11800 [UTT55791.1]; NMQ06_02225 [UTT56563.1]; NMQ06_00480 [UTT56227.1]
GT4 (4): NMQ06_07015 (BshA) [UTT54884.1]; NMQ06_03025 [UTT56715.1]; NMQ06_12170 [UTT55859.1]; NMQ06_12215 [UTT55868.1]
GT26 (1): NMQ06_11325 [UTT55703.1]
GT28 (2): NMQ06_07190 [UTT54918.1]; NMQ06_09805 [UTT55413.1]
GT51 (3): NMQ06_07055 [UTT54892.1]; NMQ06_04935 (SgtB) [UTT57073.1]; NMQ06_05675 [UTT57179.1]
GT119 (3): NMQ06_04350 (RodA) [UTT56964.1]; NMQ06_09350 [UTT55329.1]; NMQ06_13415 [UTT56074.1]
GT122 (1): NMQ06_12210 [UTT55867.1]
GTnc (2): NMQ06_12220 [UTT55869.1]; NMQ06_12150 [UTT57485.1]
CE9 (1): NMQ06_11000 (NagA) [UTT55639.1]
CEnc (1): NMQ06_12115 [UTT55849.1]
CBM50 (1): NMQ06_06900 (EbpS) [UTT54861.1]
CBM50+CBM50 (2): NMQ06_11200 [UTT55679.1]; NMQ06_10730 [UTT55588.1]
CBM50+CBM50+CBM50 (2): NMQ06_12825 [UTT55961.1]; NMQ06_13160 [UTT56024.1]